Lipopolysaccharide biosynthesis in Uncultured termite group 1 bacterium phylotype Rs-D17
Subsystem of Path2Models BMID000000140689, a genome-scale metabolic model of Uncultured termite group 1 bacterium phylotype Rs-D17. It holds 1 reaction and 2 genes.
The model assigns no subsystems; reactions are grouped by the KEGG pathway of their KEGG reaction, so a group may be only a fragment of its pathway. Arrows are two-way because the pipeline did not curate directions.

1. 3-Deoxy-D-manno-octulosonate-8-phosphate 8-phosphohydrolase, EC 3.1.3.45
   phosphate + 3-deoxy-D-manno-octulosonate <=> 8-phosphonato-3-deoxy-D-manno-oct-2-ulosonate(3-) + H2O  (intracellular)
   Genes: TGRD_428 or MetaCyc_GJAD_457_MONOMER
   KEGG R03350